CTP biosynthesis via de novo pathway in Candidatus Entotheonella factor

Class: Pyrimidine metabolism. Proteins placed by automatic annotation (unreviewed entries).

Sub-pathway: UDP from UMP (UMPK route)
Step 1 of 1: UMP kinase (EC 2.7.4.22). Genes: pyrH (ETSY1_28270, W4LD57)
  UMP + ATP = UDP + ADP [RHEA:24400]

Sub-pathway: CTP from UDP
Step 2 of 2: CTP synthase (glutamine hydrolyzing) (EC 6.3.4.2). Genes: pyrG (ETSY1_03280, W4LX88)
  UTP + L-glutamine + ATP + H2O = CTP + L-glutamate + ADP + phosphate + 2 H(+) [RHEA:26426]
  UTP + NH4(+) + ATP = CTP + ADP + phosphate + 2 H(+) [RHEA:16597]
  L-glutamine + H2O = L-glutamate + NH4(+) [RHEA:15889]
